Organism: Dianthus caryophyllus
Source: CarnationCyc enzyme list, placed on PMN pathways by enzyme name (computationally predicted pathway/genome database)

Reaction steps:
1. an oxidized thioredoxin + NADPH + H+ => a reduced thioredoxin + NADP+ (EC 1.8.1.9)
   enzyme: thioredoxin reductase, encoded by DCA17497, DCA36235, DCA44176, DCA44300, DCA55716, DCA55721, DCA27022, DCA45509, DCA55989, DCA21595, DCA21596, DCA40905, DCA28565, DCA23128, DCA12781, DCA48009, DCA14361, DCA24835
   follows step 2
2. a reduced thioredoxin + an oxidized electron carrier => an oxidized thioredoxin + a reduced two electron carrier
   no enzyme is linked to this step in the database

Genes (18): DCA17497, DCA36235, DCA44176, DCA44300, DCA55716, DCA55721, DCA27022, DCA45509, DCA55989, DCA21595, DCA21596, DCA40905, DCA28565, DCA23128, DCA12781, DCA48009, DCA14361, DCA24835

Pathway name: thioredoxin pathway

Identifier: THIOREDOX-PWY
Pathway class: Reductant Biosynthesis
Evidence in the reference record: experimental

Summary (from the reference record of this pathway):
General background: Thioredoxins are ubiquitous small proteins, i.e. thiol:disulfide oxidoreductases, which contain a reactive disulfide bridge. Therefore reduced thioredoxins have the ability to regulate a vast number of physiological functions by reducing disulfide bridges on target proteins. The so oxidized thiredoxins are then reduced back by thioredoxin reductases; the cyclic process referred to as thioredoxin system [PMID 15012197]. Thioredoxins are found in different cellular components such as cytosol (TRXh), mitochondria and chloroplasts (TRXm, f, x and y). Those thioredoxins are reduced by different electron donor systems; the chloroplastic thioredoxins using ferredoxin and the cytosolic/mitochondrial thioredoxins NADPH as electron source [PMID 15642341]. About the pathway: Two genes (NTRA, NTRB) encoding cytosolic and mitochondrial isoforms of thioredoxin disulfide reductase have been identified and partially characterized in Arabidopsis thaliana [PMID 8308900]. Using knock-out mutants of Arabidopsis the two genes have been shown to both express two splice variants each, encoding for cytosolic and mitochondrial isoforms. The results indicate that NTRA codes mainly for the cytosolic isoform and NTRB represents the major mitochondrial form [PMID 8308900] [PMID 15642341]. Recently a third isoform NTRC has been identified in rice which counterpart in Arabidopsis thaliana appears to be involved in plant protection against oxidative stress [PMID 15292215].
